Alanine, aspartate and glutamate metabolism - Treponema phagedenis
KEGG pathway tphg00250
Organism: Treponema phagedenis (Prokaryotes > Bacteria > Spirochaetota > Treponema)
Projected from a reference pathway through KEGG orthologs, so not all of it need apply to this organism.
Class: Metabolism > Amino acid metabolism

## Reactions
- L-Glutamate <=> Ammonia + 2-Oxoglutarate. L-Glutamate + NAD+ + H2O <=> 2-Oxoglutarate + Ammonia + NADH + H+ (R00243, EC 1.4.1.2). Catalysed by glutamate dehydrogenase: FUT81_13915.
- L-Glutamate <=> Ammonia + 2-Oxoglutarate. L-Glutamate + NADP+ + H2O <=> 2-Oxoglutarate + Ammonia + NADPH + H+ (R00248, EC 1.4.1.13). Catalysed by glutamate synthase (NADPH) small chain: gltA (FUT81_08570).
- L-Glutamine + 2-Oxoglutarate => L-Glutamate. 2 L-Glutamate + NADP+ <=> L-Glutamine + 2-Oxoglutarate + NADPH + H+ (R00114, EC 1.4.1.13). Catalysed by glutamate synthase (NADPH) small chain: gltA.
- L-Glutamine => Ammonia + L-Glutamate. L-Glutamine + H2O <=> L-Glutamate + Ammonia (R00256, EC 3.5.1.2). Catalysed by glutaminase: glsA (FUT81_05720).
- 2-Oxoglutaramate => 2-Oxoglutarate. 2-Oxoglutaramate + H2O <=> 2-Oxoglutarate + Ammonia (R00269, EC 3.5.1.3). Catalysed by omega-amidase: FUT81_02775.
- L-Glutamine => 5-Phosphoribosylamine. 5-Phosphoribosylamine + Diphosphate + L-Glutamate <=> L-Glutamine + 5-Phospho-alpha-D-ribose 1-diphosphate + H2O (R01072, EC 2.4.2.14). Catalysed by amidophosphoribosyltransferase: FUT81_13245.
- 2-Oxosuccinamate => Oxaloacetate. 2-Oxosuccinamate + H2O <=> Oxaloacetate + Ammonia (R00348, EC 3.5.1.3). Catalysed by omega-amidase: FUT81_02775.
- L-Aspartate => L-Asparagine. ATP + L-Aspartate + Ammonia <=> AMP + Diphosphate + L-Asparagine (R00483, EC 6.3.1.1). Catalysed by aspartate--ammonia ligase: FUT81_06270.
